Protein homeostasis > ubiquitin-proteasome system > ubiquitin-fold protein conjugation > Cullin-based ubiquitylation complexes > SKP1-CUL1-FBX (SCF) E3 ubiquitin ligase complexes > scaffold component CUL1/CUL2
Acer truncatum, MapMan bin assignment (PLAZA 5.0)

Identifier: 19.2.2.8.1.1
Parent bin: Protein homeostasis > ubiquitin-proteasome system > ubiquitin-fold protein conjugation > Cullin-based ubiquitylation complexes > SKP1-CUL1-FBX (SCF) E3 ubiquitin ligase complexes

Genes assigned to this bin (2):
- Atru.chr4.2808
- Atru.chr5.1233
